Pentose phosphate pathway in Microcella putealis

Class: Carbohydrate degradation. Proteins placed by automatic annotation (unreviewed entries).

Sub-pathway: D-glyceraldehyde 3-phosphate and beta-D-fructose 6-phosphate from D-ribose 5-phosphate and D-xylulose 5-phosphate (non-oxidative stage)
Step 2 of 3: transaldolase (EC 2.2.1.2). Genes: tal (EV141_0063, A0A4Q7LUL7)
  D-sedoheptulose 7-phosphate + D-glyceraldehyde 3-phosphate = D-erythrose 4-phosphate + beta-D-fructose 6-phosphate [RHEA:17053]

Sub-pathway: D-ribulose 5-phosphate from D-glucose 6-phosphate (oxidative stage)
Step 1 of 3: glucose-6-phosphate dehydrogenase (NADP(+)) (EC 1.1.1.49); glucose-6-phosphate dehydrogenase [NAD(P)(+)] (EC 1.1.1.363). Genes: zwf (EV141_0061, A0A4Q7LW91)
  D-glucose 6-phosphate + NADP(+) = 6-phospho-D-glucono-1,5-lactone + NADPH + H(+) [RHEA:15841]
Step 2 of 3: 6-phosphogluconolactonase (EC 3.1.1.31). Genes: pgl (EV141_0059, A0A4Q7LVT3)
  6-phospho-D-glucono-1,5-lactone + H2O = 6-phospho-D-gluconate + H(+) [RHEA:12556]
Step 3 of 3: phosphogluconate dehydrogenase (NADP(+)-dependent, decarboxylating) (EC 1.1.1.44). Genes: EV141_0838 (A0A4Q7LYT5)
  6-phospho-D-gluconate + NADP(+) = D-ribulose 5-phosphate + CO2 + NADPH [RHEA:10116]
